FMN biosynthesis in Malaciobacter halophilus

Class: Cofactor biosynthesis. Proteins placed by automatic annotation (unreviewed entries).

Sub-pathway: FMN from riboflavin (ATP route)
Step 1 of 1: riboflavin kinase (EC 2.7.1.26); FAD synthase (EC 2.7.7.2). Genes: CP960_11795 (A0A2N1J095)
  riboflavin + ATP = FMN + ADP + H(+) [RHEA:14357]
  FMN + ATP + H(+) = FAD + diphosphate [RHEA:17237]
